L-tryptophan biosynthesis in Brevibacterium mcbrellneri ATCC 49030

Class: Amino-acid biosynthesis. Proteins placed by automatic annotation (unreviewed entries).

Sub-pathway: L-tryptophan from chorismate
Step 2 of 5: anthranilate phosphoribosyltransferase (EC 2.4.2.18). Genes: trpD (HMPREF0183_1623, D4YNW3)
  N-(5-phospho-beta-D-ribosyl)anthranilate + diphosphate = 5-phospho-alpha-D-ribose 1-diphosphate + anthranilate [RHEA:11768]
Step 4 of 5: indole-3-glycerol-phosphate synthase (EC 4.1.1.48). Genes: trpC (HMPREF0183_2169, D4YQF9)
  1-(2-carboxyphenylamino)-1-deoxy-D-ribulose 5-phosphate + H(+) = (1S,2R)-1-C-(indol-3-yl)glycerol 3-phosphate + CO2 + H2O [RHEA:23476]
Step 5 of 5: tryptophan synthase (EC 4.2.1.20). Genes: trpA (HMPREF0183_2167, D4YQF7), trpB (HMPREF0183_2168, D4YQF8)
  (1S,2R)-1-C-(indol-3-yl)glycerol 3-phosphate + L-serine = D-glyceraldehyde 3-phosphate + L-tryptophan + H2O [RHEA:10532]
